# Vradi07g17750 targets

Organism: Vigna radiata
Source: PlantRegMap
Method: promoter motif matches that lie in conserved elements or pass the FunTFBS conservation filter

Targets with a functional binding site (FunTFBS) (45):
Vradi10g07300 Vradi01g10720 Vradi0246s00350 Vradi05g22470 Vradi03g10270 Vradi0007s02320 Vradi04g04280 Vradi05g10770 Vradi0023s00600 Vradi08g07530 Vradi0133s00240 Vradi0456s00020 Vradi07g00570 Vradi04g04410 Vradi11g05050 Vradi08g01560 Vradi04g01380 Vradi01g11480 Vradi07g04480 Vradi09g06300 Vradi01g13370 Vradi10g02900 Vradi06g10490 Vradi04g09770 Vradi0381s00030
Vradi02g08820 Vradi05g08690 Vradi07g01130 Vradi01g07960 Vradi08g16870 Vradi11g04150 Vradi10g07680 Vradi07g03560 Vradi01g00910 Vradi0007s01490 Vradi0230s00080 Vradi02g08980 Vradi07g15850 Vradi07g28040 Vradi06g11100 Vradi0434s00010 Vradi02g12920 Vradi02g09110 Vradi0493s00010 Vradi0284s00020

Targets with a motif in a conserved element (78):
Vradi0007s00800, Vradi0023s00150, Vradi0051s00300, Vradi0070s00330, Vradi0086s00370, Vradi0086s00500, Vradi0122s00080, Vradi0153s00230, Vradi0158s00180, Vradi0190s00300, Vradi01g01080, Vradi01g10680, Vradi01g10930, Vradi01g11630, Vradi01g12720, Vradi01g13840, Vradi0228s00090, Vradi02g04870, Vradi02g05400, Vradi02g06230, Vradi02g07880, Vradi02g08810, Vradi02g12610, Vradi02g13830, Vradi0332s00130,
Vradi03g01990, Vradi03g02080, Vradi03g07090, Vradi03g08190, Vradi04g00160, Vradi04g03600, Vradi04g05200, Vradi04g05920, Vradi04g09120, Vradi04g10050, Vradi05g07230, Vradi05g07800, Vradi05g11930, Vradi05g15290, Vradi05g15570, Vradi05g18330, Vradi05g19120, Vradi05g22700, Vradi05g23470, Vradi06g01150, Vradi06g01400, Vradi06g15160, Vradi07g02330, Vradi07g02640, Vradi07g03710,
Vradi07g05360, Vradi07g10980, Vradi07g12980, Vradi07g14960, Vradi07g17580, Vradi07g18820, Vradi07g19600, Vradi07g22030, Vradi07g22820, Vradi07g28210, Vradi07g29320, Vradi07g30920, Vradi08g00960, Vradi08g04370, Vradi08g06180, Vradi09g00270, Vradi09g00290, Vradi09g02590, Vradi10g03070, Vradi10g04310, Vradi10g05820, Vradi10g06310, Vradi10g08600, Vradi10g12470, Vradi11g00360,
Vradi11g00700, Vradi11g06400, Vradi11g11090
